Organism: Bos taurus
Cofactors: Calcium

Subunits
Protein-glutamine gamma-glutamyltransferase E (TGM3, UniProt A6QP57), EC 2.3.2.13. Catalyzes the calcium-dependent formation of isopeptide cross-links between glutamine and lysine residues in various proteins, as well as the conjugation of polyamines to proteins. Involved in the formation of the cornified envelope (CE), a specialized component consisting of covalent cross-links of proteins beneath the plasma membrane of terminally differentiated keratinocytes. Catalyzes small proline-rich proteins and LOR cross-linking to form small interchain oligomers, which are further cross-linked by TGM1 onto the growing CE scaffold. In hair follicles, involved in cross-linking structural proteins to hardening the inner root sheath (By similarity).
Complement factor H (CFH, UniProt Q9TQZ7). Factor H functions as a cofactor in the inactivation of C3b by factor I and also increases the rate of dissociation of the C3bBb complex (C3 convertase) and the (C3b)NBB complex (C5 convertase) in the alternative complement pathway.

Reactions catalysed
Fibrin (loose) => Fibrin (mesh)

Enzyme or complex: Coagulation factor XIIIa